Organism: Lentzea xinjiangensis. Proteins placed by automatic annotation (unreviewed entries).

Member: D-glycero-beta-D-manno-heptose 1-phosphate adenylyltransferase (EC 2.7.7.70); D-glycero-beta-D-manno-heptose-7-phosphate kinase (EC 2.7.1.167). Genes: hldE (SAMN05216188_12933, A0A1H9VZX9)
  D-glycero-beta-D-manno-heptose 1-phosphate + ATP + H(+) = ADP-D-glycero-beta-D-manno-heptose + diphosphate [RHEA:27465]
  D-glycero-beta-D-manno-heptose 7-phosphate + ATP = D-glycero-beta-D-manno-heptose 1,7-bisphosphate + ADP + H(+) [RHEA:27473]

Pathway: LPS core biosynthesis (bacterial outer membrane biogenesis) in Lentzea xinjiangensis.
